EMBL GEMs Hyphomonas jannaschiana VP2: Oxidative Phosphorylation
Organism: Hyphomonas jannaschiana VP2
20 reactions and 20 genes.
The model file names no subsystems; reactions are grouped by the subsystem or pathway that their identifiers have in BiGG, VMH, KEGG or MetaCyc, so a group may be only a fragment of its pathway.

- 2 H+ [cytosol] + 0.5 O2 [cytosol] + Ubiquinol-8 [cytosol] => H2O [cytosol] + Ubiquinone-8 [cytosol] + 2 H+ [extracellular space]. Cytochrome oxidase bd (ubiquinol-8: 2 protons), encoded by WP_035579309.1 and WP_035579312.1.
- 2 H+ [cytosol] + 0.5 O2 [cytosol] + Ubiquinol-8 [cytosol] => H2O [cytosol] + Ubiquinone-8 [cytosol] + 2 H+ [periplasm]. Cytochrome oxidase bd (ubiquinol-8: 2 protons) (periplasm), encoded by WP_035579309.1 and WP_035579312.1.
- Glycerol 3-phosphate + Ubiquinone-8 => Dihydroxyacetone phosphate + Ubiquinol-8 in the cytosol. Glycerol-3-phosphate dehydrogenase (ubiquinone-8), encoded by WP_035581485.1.
- Ubiquinone-8 [cytosol] + D-Glucose [periplasm] + H2O [periplasm] => Ubiquinol-8 [cytosol] + D-Gluconate [periplasm] + H+ [periplasm]. Glucose dehydrogenase (ubiquinone-8 as acceptor) (periplasm), encoded by WP_035580357.1.
- L-Lactate + Ubiquinone-8 => Pyruvate + Ubiquinol-8 in the cytosol. L-Lactate dehydrogenase (ubiquinone) (EC 1.1.2.3), encoded by WP_051597296.1.
- H+ + NADH + Ubiquinone-8 => NAD+ + Ubiquinol-8 in the cytosol. NADH dehydrogenase (ubiquinone-8 ), encoded by WP_051597436.1.
- H+ + NADPH + Ubiquinone-8 => NADP+ + Ubiquinol-8 in the cytosol. NADPH Quinone Reductase (Ubiquinone-8), encoded by WP_035577731.1 or WP_035582038.1.
- 2-Demethylmenaquinone 8 + H+ + NADPH => 2-Demethylmenaquinol 8 + NADP+ in the cytosol. NADPH Quinone Reductase (2-Demethylmenaquinone-8), encoded by WP_035577731.1.
- NAD+ + NADPH => NADH + NADP+ in the cytosol. NAD transhydrogenase (EC 1.6.1.3), encoded by WP_035582427.1 and WP_035582430.1.
- 2 H+ [cytosol] + Nitrate [cytosol] + Ubiquinol-8 [cytosol] => H2O [cytosol] + Nitrite [cytosol] + Ubiquinone-8 [cytosol] + 2 H+ [extracellular space]. Nitrate reductase (Ubiquinol-8), encoded by WP_035578459.1 and WP_035578462.1 and WP_035578465.1 and WP_051597367.1.
- 2 H+ [cytosol] + Nitrate [cytosol] + Ubiquinol-8 [cytosol] => H2O [cytosol] + Nitrite [cytosol] + Ubiquinone-8 [cytosol] + 2 H+ [periplasm]. Nitrate reductase (Ubiquinol-8) (periplasm), encoded by WP_035578459.1 and WP_035578462.1 and WP_035578465.1 and WP_051597367.1.
- H+ + NADPH + Ubiquinone => NADP+ + Ubiquinol in the cytosol. QRr, encoded by WP_035581794.1.
- NADH [cytosol] + NADP+ [cytosol] + 2 H+ [extracellular space] => 2 H+ [cytosol] + NAD+ [cytosol] + NADPH [cytosol]. NAD(P) transhydrogenase (EC 1.6.1.1), encoded by WP_035582427.1 and WP_035582430.1.
- NADH [cytosol] + NADP+ [cytosol] + 2 H+ [periplasm] => 2 H+ [cytosol] + NAD+ [cytosol] + NADPH [cytosol]. NAD(P) transhydrogenase (periplasm) (EC 1.6.1.1), encoded by WP_035582427.1 and WP_035582430.1.
- H+ + NADPH + Oxidized thioredoxin => NADP+ + Reduced thioredoxin in the cytosol. Thioredoxin reductase (NADPH) (EC 1.8.1.9), encoded by WP_035578757.1 or WP_035582084.1 or WP_035583212.1 or WP_035584569.1 or (WP_035572737.1 and WP_035582084.1) or (WP_035578757.1 and WP_035582084.1).
- 2 H+ [cytosol] + Menaquinol 8 [cytosol] + 0.5 O2 [cytosol] => H2O [cytosol] + Menaquinone 8 [cytosol] + 2 H+ [periplasm]. Cytochrome oxidase bd (menaquinol-8: 2 protons) (periplasm), encoded by WP_035579309.1 and WP_035579312.1.
- L-Lactate + Menaquinone 8 => Menaquinol 8 + Pyruvate in the cytosol. L-Lactate dehydrogenase (menaquinone) (EC 1.1.2.3), encoded by WP_051597296.1.
- 2 H+ [cytosol] + Menaquinol 8 [cytosol] + Nitrate [cytosol] => H2O [cytosol] + Menaquinone 8 [cytosol] + Nitrite [cytosol] + 2 H+ [extracellular space]. Nitrate reductase (Menaquinol-8), encoded by WP_035578459.1 and WP_035578462.1 and WP_035578465.1 and WP_051597367.1.
- H+ + Menaquinone 8 + NADPH => Menaquinol 8 + NADP+ in the cytosol. NADPH Quinone Reductase (Menaquinone-8), encoded by WP_035577731.1.
- 2 H+ [cytosol] + Menaquinol 8 [cytosol] + Nitrate [cytosol] => H2O [cytosol] + Menaquinone 8 [cytosol] + Nitrite [cytosol] + 2 H+ [periplasm]. Nitrate reductase (Menaquinol-8) (periplasm), encoded by WP_035578459.1 and WP_035578462.1 and WP_035578465.1 and WP_051597367.1.

Genes: WP_035579309.1, WP_035579312.1, WP_035581485.1, WP_035580357.1, WP_051597296.1, WP_051597436.1, WP_035577731.1, WP_035582038.1, WP_035582427.1, WP_035582430.1, WP_035578459.1, WP_035578462.1, WP_035578465.1, WP_051597367.1, WP_035581794.1, WP_035578757.1, WP_035582084.1, WP_035583212.1, WP_035584569.1, WP_035572737.1